# Steroid degradation - Curtobacterium citreum
KEGG pathway ccit00984
Organism: Curtobacterium citreum (Prokaryotes > Bacteria > Actinomycetota > Curtobacterium)
Projected from a reference pathway through KEGG orthologs, so not all of it need apply to this organism.
Class: Metabolism > Xenobiotics biodegradation and metabolism

## Reactions
  Cholesterol => Cholest-4-en-3-one. Cholesterol + Oxygen <=> Cholest-4-en-3-one + Hydrogen peroxide (R01459, EC 1.1.3.6). Catalysed by cholesterol oxidase: QPK07_16290.
  3-[(3aS,4S,5R,7aS)-5-Hydroxy-7a-methyl-1-oxooctahydro-1H-inden-4-yl]-3-oxopropanoyl-CoA => Acetyl-CoA + (3aS,4S,5R,7aS)-5-Hydroxy-7a-methyl-1-oxooctahydro-1H-indene-4-carboxyl-CoA. 3-[(3aS,4S,5R,7aS)-5-Hydroxy-7a-methyl-1-oxooctahydro-1H-inden-4-yl]-3-oxopropanoyl-CoA + CoA <=> (3aS,4S,5R,7aS)-5-Hydroxy-7a-methyl-1-oxooctahydro-1H-indene-4-carboxyl-CoA + Acetyl-CoA (R13479, EC 2.3.1.16). Catalysed by acetyl-CoA acyltransferase: QPK07_07610.
  9-Carboxy-6-methyl-3,7-dioxononanoyl-CoA => Acetyl-CoA + 7-Carboxy-4-methyl-5-oxoheptanoyl-CoA. 9-Carboxy-6-methyl-3,7-dioxononanoyl-CoA + CoA <=> 7-Carboxy-4-methyl-5-oxoheptanoyl-CoA + Acetyl-CoA (R13483, EC 2.3.1.16). Catalysed by acetyl-CoA acyltransferase: QPK07_07610.
  3,24-Dioxocholest-4-en-26-oyl-CoA => Propanoyl-CoA + 3-Oxochol-4-en-24-oyl-CoA. 3,24-Dioxocholest-4-en-26-oyl-CoA + CoA <=> 3-Oxochol-4-en-24-oyl-CoA + Propanoyl-CoA (R13467, EC 2.3.1.16). Catalysed by acetyl-CoA acyltransferase: QPK07_07610.
  3,22-Dioxochol-4-en-24-oyl-CoA => Acetyl-CoA + 3-Oxopregnene-20-carboxyl-CoA. 3,22-Dioxochol-4-en-24-oyl-CoA + CoA <=> 3-Oxopregnene-20-carboxyl-CoA + Acetyl-CoA (R13471, EC 2.3.1.16). Catalysed by acetyl-CoA acyltransferase: QPK07_07610.
